AGORA2 Staphylococcus intermedius NCTC 11048: ROS detoxification
Organism: Staphylococcus intermedius NCTC 11048
3 reactions and 7 genes.

- 2 proton + 2 superoxide -> Hydrogen peroxide + O2 in the cytosol. Superoxide Dismutase (EC 1.15.1.1), encoded by SINT_RS08310. KEGG R00275; MetaNetX MNXR104498.
- Hydrogen peroxide + Reduced thioredoxin -> 2 Water + Oxidized thioredoxin in the cytosol. hydrogen peroxide reductase (thioredoxin) (EC 1.11.1.7), encoded by SINT_RS05420 or SINT_RS13345 or SINT_RS09770 or SINT_RS09750 or SINT_RS11920. MetaNetX MNXR84323.
- 2 Hydrogen peroxide -> 2 Water + O2 in the cytosol. Hydrogen-Peroxide:Hydrogen-Peroxide Oxidoreductase Ec:1.11.1.6, encoded by SINT_RS09490. MetaNetX MNXR1045.

Genes: SINT_RS08310, SINT_RS05420, SINT_RS13345, SINT_RS09770, SINT_RS09750, SINT_RS11920, SINT_RS09490